One subsystem of KBase model GCF_000015305.1, a genome-scale metabolic model of Mycolicibacterium vanbaalenii PYR-1: 7 reactions and 12 genes.
The model file names no subsystems; reactions are grouped by the subsystem or pathway that their identifiers have in BiGG, VMH, KEGG or MetaCyc, so a group may be only a fragment of its pathway.

reaction | equation | compartment | EC | gene rule | PMID
Biotin synthase | S-Adenosyl-L-methionine + S + Dethiobiotin -> L-Methionine + H+ + BIOT + 5'-Deoxyadenosine | cytosol | 2.8.1.6 | MVAN_RS14030 | -
Biotin sulfoxide reductase | NADH + H+ + d-biotin d-sulfoxide <-> H2O + NAD + BIOT | cytosol | - | MVAN_RS12225 | -
2C-methyl-D-erythritol 2,4 cyclodiphosphate dehydratase | NADH + H+ + 2-C-methyl-D-erythritol2-4-cyclodiphosphate -> H2O + NAD + 1-Hydroxy-2-methyl-2-butenyl 4-diphosphate | cytosol | - | MVAN_RS11340 | -
thiazole phosphate synthesis | ATP + L-Tyrosine + L-Cysteine + 1-deoxy-D-xylulose5-phosphate -> H2O + CO2 + PPi + AMP + L-Alanine + 2 H+ + 4-Methyl-5--2-phosphoethyl-thiazole + 4-Hydroxy-benzylalcohol | cytosol | - | MVAN_RS28255 and MVAN_RS09205 and MVAN_RS30150 and MVAN_RS10555 and MVAN_RS20160 and MVAN_RS03585 and MVAN_RS09045 and MVAN_RS03580 | -
Cobalt-precorrin-2 C(20)-methyltransferase | S-Adenosyl-L-methionine + 2 H+ + Cobalt-precorrin 2 <-> S-Adenosyl-homocysteine + Cobalt-precorrin 3 | cytosol | 2.1.1.151 | MVAN_RS17230 | -
4-amino-2-methyl-5-phosphomethylpyrimidine synthetase | H2O + NAD + AIR -> NADH + 2 Formate + 4 H+ + 4-Amino-5-phosphomethyl-2-methylpyrimidine | cytosol | - | - | -
S-adenosylmethione:2-demethylmenaquinone methyltransferase | S-Adenosyl-L-methionine + 2-Demethylmenaquinone 8 -> S-Adenosyl-homocysteine + H+ + Menaquinone 8 | cytosol | - | - | -

Genes: MVAN_RS14030, MVAN_RS11340, MVAN_RS28255, MVAN_RS09205, MVAN_RS30150, MVAN_RS10555, MVAN_RS20160, MVAN_RS03585, MVAN_RS09045, MVAN_RS03580, MVAN_RS12225, MVAN_RS17230

Subsystem: Cofactor and Prosthetic Group Biosynthesis